Organism: Aspergillus aculeatus ATCC 16872. Proteins placed by automatic annotation (unreviewed entries).

Sub-pathway: dUMP from dCTP (dUTP route)
Step 2 of 2: dUTP diphosphatase (EC 3.6.1.23). Genes: ASPACDRAFT_59870 (A0A1L9WYD6)
  dUTP + H2O = dUMP + diphosphate + H(+) [RHEA:10248]

Pathway: dUMP biosynthesis (pyrimidine metabolism) in Aspergillus aculeatus ATCC 16872.
